Organism: Zea mays
Source: MapMan bin assignment (MapMan store resource 537)

Recruiting factor (5):
- LOC100193970 (uncharacterized LOC100193970)
- LOC103626484 (protein argonaute 1D)
- LOC103629289 (protein argonaute 1B)
- LOC103629795 (protein argonaute PNH1)
- LOC103641968 (protein argonaute 1B)

AGO1-regulatory protein (1):
LOC100383555

Factor (2):
LOC100381988 LOC100273670

Factor (5):
LOC103655412 LOC100193617 LOC103644392 LOC103645999 LOC103630169

Regulatory protein (2):
- LOC100285680 (ubiquitin-protein ligase)
- LOC100273637 (ubiquitin-protein ligase)

Nuclear factor (1):
LOC103635172

Regulatory protein (3):
LOC103637703 LOC103638899 LOC103652964

Karyopherin (2):
LOC100384227 LOC103625708

MapMan bin: RNA processing > mRNA silencing > miRNA pathway > RNA-induced silencing complex (RISC) assembly and export
Identifier: 16.5.2.2
Parent bin: RNA processing > mRNA silencing > miRNA pathway
Child terms with annotated genes: RNA processing > mRNA silencing > miRNA pathway > RNA-induced silencing complex (RISC) assembly and export > miRNA recruiting factor (AGO1/AGO10) (5); RNA processing > mRNA silencing > miRNA pathway > RNA-induced silencing complex (RISC) assembly and export > AGO1-regulatory protein (SQN) (1); RNA processing > mRNA silencing > miRNA pathway > RNA-induced silencing complex (RISC) assembly and export > assembly factor (TRN1) (2); RNA processing > mRNA silencing > miRNA pathway > RNA-induced silencing complex (RISC) assembly and export > assembly factor (SAD2/EMA1) (5); RNA processing > mRNA silencing > miRNA pathway > RNA-induced silencing complex (RISC) assembly and export > regulatory protein (FBW2) (2); RNA processing > mRNA silencing > miRNA pathway > RNA-induced silencing complex (RISC) assembly and export > miRNA nuclear export factor (HASTY) (1); RNA processing > mRNA silencing > miRNA pathway > RNA-induced silencing complex (RISC) assembly and export > regulatory protein (SUO) (3); RNA processing > mRNA silencing > miRNA pathway > RNA-induced silencing complex (RISC) assembly and export > export karyopherin (XPO1) (2)
